# MYB3 targets

Organism: Arabidopsis thaliana
Source: PlantRegMap
Method: promoter scan with the factor's binding motif, no further support

Genes with the motif in their promoter (183):
AT5G52080, GUN1, SYP52, LCR3, AT1G51870, KAB1, AT2G18917, GRP20, FADA, AT5G47250, AT5G06610, AT3G15440, AT5G64120, AT5G40140, AT3G27884, AT3G20260, AT5G01020, NRAMP1, LCR12, ARF17, CPK24, AT3G28960, AT1G70750, AT2G22660, ABCG2,
SAPX, AT5G43100, PBG1, AT3G14360, AT3G14760, AT3G15450, AT2G44660, IAA28, SOX, AT3G14920, LPR1, AT5G66310, AT5G38520, AT4G22212, AT4G31615, AT1G15290, AT3G49450, UBP25, AT1G48860, AT5G64505, AT1G28610, AT1G54050, AT1G73820, AT4G29020, AT2G09840,
SHS1, AT1G80831, CSD1, PKP-ALPHA, AT2G15010, ABCB20, CYP79F2, AT1G18735, AT3G41768, UGT78D3, bZIP2, G6PD3, AT5G23820, AT1G05270, AT5G24810, AT1G68440, EXP3, AT5G29054, AT1G12423, GLN1.3, AT3G29680, AT1G14600, CYP79B3, AT3G27570, PSK2,
TPX1, AT5G04830, AT3G58930, AT5G14980, AT3G18957, TOPP6, NIA1, AT2G06845, AT5G16340, PLA2-ALPHA, AT2G41990, AT5G07260, AT5G66720, AT2G02835, PAL4, AT3G14750, ATMG00440, GSH2, MOS1, AT4G08690, PHT2;1, AT1G51860, AT5G12040, AT1G13850, AT3G19340,
AT1G23590, MYB6, CM1, LTPG2, AT3G58860, AT2G18162, G18F, PROPEP5, BCE2, STY46, RLP35, AT2G07702, TPR5, AT1G06000, AT3G50250, AT1G71840, NPY3, AT1G70050, AT4G32870, AT5G43690, BIO1, AT5G23830, SRP3, AT3G10116, AT3G02468,
AT3G20270, AT3G62380, CRTISO, AT5G40847, NBR1, NIP7;1, AT2G33390, UGT89B1, AT2G22650, AT2G01010, AT2G01160, SMT1, AT1G20680, AT3G09010, AT2G31740, AT5G17040, AT2G42150, ASIL1, AT4G27020, AT5G64090, AT5G11580, AT3G18960, SAMDC, AT1G28810, KCS13,
AT1G37000, AT1G23110, AT5G29070, AT2G22960, AT5G57580, AT1G23120, AT2G46520, APO1, AT3G42728, GLT1, CAB3, WOX10, AT3G01325, AT3G47480, TLP1, AT5G20120, RGE1, AT2G29040, TIN1, MKP2, AT3G44820, AT5G49860, AT5G46200, UPM1, AT4G19270,
AT5G23280, AT5G07570, ATMG01140, AT5G11570, NTMC2T5.2, ATERDJ3B, ATMG00730, HSP17.6A

Transcription factor gene: AT1G22640
Family: MYB
Product: myb domain protein 3
